# Notch signaling pathway - Anopheles stephensi (Asian malaria mosquito)
KEGG pathway aste04330
Organism: Anopheles stephensi (Asian malaria mosquito) (Eukaryotes > Animals > Insects > Diptera)
Derived from the reference map by orthology, which does not show that the pathway is active here.
Class: Environmental Information Processing > Signal transduction

## Interactions and regulation (reference wiring, genes placed by orthology)
  Key: -> activation, -| inhibition, => induced expression, =| repressed expression, --- binding, -+- dissociation, ..> indirect effect, -/- lost interaction, ... state change.
  118509600 [FNG] -> N (inhibition)
  N -> dx
  N is linked to Su(H) via Notch intracellular domain
  Su(H) --- Bx42
  Su(H) => Hey
  Delta -> N
  Ser -> N (inhibition)
  Tace -> N
  numb -| N
  the complex of aph-1 + Psn + pen-2 + Nct -> N
  the complex of nej/Gcn5 + mam -> Su(H)
  dsh -| N
  the complex of HDAC1 + CtBP + H -| Su(H)
  the complex of HDAC1 + gro/118517680 [GRO] + H -| Su(H)
  the complex of HDAC1 + 118511851 [CIR] -| Su(H)
  118510463 [ATXN1] -| Su(H)

## Genes
  Delta (118510984): neurogenic locus protein delta isoform X1 [K06051]
  Ser (118502949): protein serrate [K06052]
  118509600: fringe glycosyltransferase isoform X1 [K05948; EC 2.4.1.222]
  N (118503297): neurogenic locus Notch protein isoform X1 [K02599]
  Su(H) (118509289): recombining binding protein suppressor of hairless [K06053]
  Hey (118512988): hairy/enhancer-of-split related with YRPW motif protein [K09091]
  dsh (118506334): segment polarity protein dishevelled isoform X1 [K02353]
  numb (118511095): protein numb isoform X1 [K06057]
  dx (118503640): protein deltex [K06058; EC 2.3.2.27]
  Tace (118502845): ADAM 17-like protease [K06059; EC 3.4.24.86]
  Psn (118504489): presenilin-2 isoform X1 [K04505; EC 3.4.23.-]
  pen-2 (118513761): gamma-secretase subunit pen-2 [K06170]
  Nct (118505049): nicastrin [K06171]
  aph-1 (118513416): gamma-secretase subunit Aph-1 [K06172]
  mam (118504221): neurogenic protein mastermind isoform X1 [K06061]
  nej (118509015): CREB-binding protein isoform X1 [K04498; EC 2.3.1.48]
  Gcn5 (118506167): histone acetyltransferase KAT2A [K06062; EC 2.3.1.48]
  Bx42 (118503030): puff-specific protein Bx42 [K06063]
  H (118507891): protein hairless isoform X1 [K06064]
  CtBP (118502549): C-terminal-binding protein isoform X1 [K04496; EC 1.1.1.428]
  gro (118504642): protein groucho isoform X1 [K04497]
  118517680: protein groucho-like [K04497]
  118511851: corepressor interacting with RBPJ 1 [K06066]
  HDAC1 (118509836): histone deacetylase HDAC1 [K06067; EC 3.5.1.98]
  118510463: ataxin-1-like isoform X1 [K23616]
